Carnitine metabolism in Pararhodobacter oceanensis

Class: Amine and polyamine metabolism. Proteins placed by automatic annotation (unreviewed entries).

Member: carnitine 3-dehydrogenase (EC 1.1.1.108). Genes: DDE20_16435 (A0A2T8HQL1)
  carnitine + NAD(+) = 3-dehydrocarnitine + NADH + H(+) [RHEA:19265]
